# Homologous recombination - Swingsia samuiensis
KEGG pathway ssam03440
Organism: Swingsia samuiensis (Prokaryotes > Bacteria > Alphaproteobacteria > Swingsia)
Derived from the reference map by orthology, which does not show that the pathway is active here.
Class: Genetic Information Processing > Replication and repair

## Genes
  recJ (E3D00_02590): single-stranded-DNA-specific exonuclease RecJ [K07462; EC 3.1.-.-]
  ssb (E3D00_07560): single-stranded DNA-binding protein [K03111]
  ssb (E3D00_03940): single-stranded DNA-binding protein [K03111]
  recF (E3D00_00015): DNA replication/repair protein RecF [K03629]
  recO (E3D00_00375): DNA repair protein RecO [K03584]
  recR (E3D00_02850): recombination protein RecR [K06187]
  recA (E3D00_02555): recombinase RecA [K03553]
  polA (E3D00_07650): DNA polymerase I [K02335; EC 2.7.7.7]
  ruvA (E3D00_06715): Holliday junction branch migration protein RuvA [K03550]
  ruvB (E3D00_06720): Holliday junction branch migration DNA helicase RuvB [K03551; EC 5.6.2.4]
  ruvC (E3D00_06710): crossover junction endodeoxyribonuclease RuvC [K01159; EC 3.1.21.10]
  recG (E3D00_00285): ATP-dependent DNA helicase RecG [K03655; EC 5.6.2.4]
  dnaE (E3D00_00390): DNA polymerase III subunit alpha [K02337; EC 2.7.7.7]
  E3D00_00010: DNA polymerase III subunit beta [K02338; EC 2.7.7.7]
  E3D00_02860: DNA polymerase III subunit gamma/tau [K02343; EC 2.7.7.7]
  E3D00_02130: DNA polymerase III subunit delta [K02340; EC 2.7.7.7]
  E3D00_00095: DNA polymerase III subunit delta' [K02341; EC 2.7.7.7]
  dnaQ (E3D00_08730): DNA polymerase III subunit epsilon [K02342; EC 2.7.7.7]
  E3D00_01630: DNA polymerase III subunit chi [K02339; EC 2.7.7.7]
  E3D00_05615: primosomal protein N' [K04066; EC 5.6.2.4]
